AGORA2 Lascolabacillus massiliensis DSM 100190: Nucleotide interconversion
Organism: Lascolabacillus massiliensis DSM 100190
53 reactions and 30 genes.
Reactions are grouped by the subsystem they have in other AGORA2 strains.

reaction | equation | compartment | EC | gene rule | PMID
ADK1: Adenylate Kinase | AMP + ATP <-> 2 ADP | cytoplasm | 2.7.4.3 | BN1354_RS09185 | -
ADNCYC: Adenylate Cyclase | ATP -> 3,5-cyclic AMP(1-) + Diphosphate | cytoplasm | 4.6.1.1 | BN1354_RS01225 | -
ADPRDP: ADPribose Diphosphatase | ADPribose + H2O -> AMP + 2 H+ + alpha-D-Ribose 5-phosphate | cytoplasm | 3.6.1.13 | BN1354_RS01700 | -
AMPN: AMP nucleosidase | AMP + H2O -> Adenine + alpha-D-Ribose 5-phosphate | cytoplasm | 3.2.2.4 | BN1354_RS04195 | -
PUNP1: Purine-Nucleoside Phosphorylase (Adenosine) | Adenosine + phosphate <-> Adenine + alpha-D-Ribose 1-phosphate | cytoplasm | 2.4.2.1 | BN1354_RS08720 or BN1354_RS00165 | -
PUNP7: Purine-Nucleoside Phosphorylase (Xanthosine) | phosphate + xanthosine <-> alpha-D-Ribose 1-phosphate + Xanthine | cytoplasm | 2.4.2.-, 2.4.2.1 | BN1354_RS00165 or BN1354_RS08720 | -
BPNT: 3, 5-Bisphosphate Nucleotidase | H2O + adenosine 3,5-bismonophosphate(4-) -> AMP + phosphate | cytoplasm | 3.1.3.7, 3.1.3.97 | - | -
CYTK1: Cytidylate Kinase (CMP) | ATP + CMP <-> ADP + CDP | cytoplasm | 2.7.4.14, 2.7.4.25 | BN1354_RS01980 or BN1354_RS01660 | -
NDPK3: Nucleoside-Diphosphate Kinase (ATP:CDP) | ATP + CDP <-> ADP + CTP | cytoplasm | 2.7.4.6 | BN1354_RS05775 | -
NTPP4: Nucleoside triphosphate pyrophosphorylase (ctp) | CTP + H2O -> CMP + H+ + Diphosphate | cytoplasm | 3.6.1.65, 3.6.1.8, 3.6.1.9 | BN1354_RS08660 | -
RNTR3: ribonucleoside-triphosphate reductase (CTP) | CTP + Reduced thioredoxin -> dCTP + H2O + Oxidized thioredoxin | cytoplasm | 1.17.4.2 | - | -
NDPK7: Nucleoside-Diphosphate Kinase (ATP:dCDP) | ATP + dCDP <-> ADP + dCTP | cytoplasm | 2.7.4.6 | BN1354_RS05775 | -
CYTK2: Cytidylate Kinase (dCMP) | ATP + dCMP <-> ADP + dCDP | cytoplasm | 2.7.4.13, 2.7.4.14, 2.7.4.25 | BN1354_RS01660 or BN1354_RS01980 | -
DURIPP: Deoxyuridine Phosphorylase | Deoxyuridine + phosphate <-> 2-Deoxy-D-ribose 1-phosphate + uracil | cytoplasm | 2.4.2.1, 2.4.2.2, 2.4.2.3, 2.4.2.4 | BN1354_RS00165 or BN1354_RS08720 | -
INSH: Inosine hydrolase | H2O + Inosine -> Hypoxanthine + D-ribose | cytoplasm | 3.2.2.8 | BN1354_RS08755 | -
NDPK1: Nucleoside-Diphosphate Kinase (ATP:GDP) | ATP + GDP <-> ADP + GTP | cytoplasm | 2.7.4.6 | BN1354_RS05775 | -
NDPK2: Nucleoside-Diphosphate Kinase (ATP:UDP) | ATP + UDP <-> ADP + UTP | cytoplasm | 2.7.4.6 | BN1354_RS05775 | -
CTPS1: CTP Synthase (NH3) | ATP + Ammonium + UTP -> ADP + CTP + 2 H+ + phosphate | cytoplasm | 6.3.4.2 | BN1354_RS03090 | -
NTPP8: Nucleoside triphosphate pyrophosphorylase (utp) | H2O + UTP -> H+ + Diphosphate + UMP | cytoplasm | 3.6.1.8, 3.6.1.9 | BN1354_RS08660 | -
UMPK: UMP Kinase | ATP + UMP <-> ADP + UDP | cytoplasm | 2.7.4.14, 2.7.4.22, 2.7.4.4 | BN1354_RS07465 | -
NDPK6: Nucleoside-Diphosphate Kinase (ATP:dUDP) | ATP + dUDP <-> ADP + dUTP | cytoplasm | 2.7.4.6 | BN1354_RS05775 | -
NDPK9: Nucleoside-Diphosphate Kinase (ATP:IDP) | ATP + IDP(3-) <-> ADP + ITP(3-) | cytoplasm | 2.7.4.6 | BN1354_RS05775 | -
NTPP9: Nucleoside Triphosphate Pyrophosphorylase (ITP) | H2O + ITP(3-) -> H+ + IMP + Diphosphate | cytoplasm | 3.6.1.-, 3.6.1.8, 3.6.1.9 | BN1354_RS10960 | -
ADSS: Adenylosuccinate Synthase | L-aspartate + GTP + IMP -> N6-(1,2-Dicarboxyethyl)-AMP + GDP + 2 H+ + phosphate | cytoplasm | 6.3.4.4 | BN1354_RS03130 | -
IMPD: IMP Dehydrogenase | H2O + IMP + NAD+ -> H+ + NADH + Xanthosine 5-phosphate | cytoplasm | 1.1.1.205 | BN1354_RS09775 | -
GMPS2: GMP Synthase | ATP + L-glutamine + H2O + Xanthosine 5-phosphate -> AMP + L-glutamate + GMP + 2 H+ + Diphosphate | cytoplasm | 6.3.5.2 | BN1354_RS00185 or BN1354_RS00185 | -
GK1: Guanylate Kinase (GMP:ATP) | ATP + GMP <-> ADP + GDP | cytoplasm | 2.7.4.8 | BN1354_RS02595 | -
GK2: guanylate kinase (GMPdATP) | dATP + GMP <-> dADP + GDP | cytoplasm | 2.7.4.8 | BN1354_RS02595 | -
NDPK8: Nucleoside-Diphosphate Kinase (ATP:dADP) | ATP + dADP <-> ADP + dATP | cytoplasm | 2.7.4.6 | BN1354_RS05775 | -
r0345: ATP:AMP Phosphotransferase Ec:2.7.4.11 | ATP + dAMP(2-) <-> ADP + dADP | cytoplasm | 2.7.4.11 | BN1354_RS09185 | -
NTD9: 5-Nucleotidase (GMP) | GMP + H2O -> Guanosine + phosphate | cytoplasm | 3.1.3.5 | BN1354_RS00950 or BN1354_RS00945 or BN1354_RS11100 | -
GNNUC: Guanosine ribohydrolase | Guanosine + H2O -> Guanine + D-ribose | cytoplasm | 3.2.2.1 | BN1354_RS08755 | -
NTD10: 5-Nucleotidase (XMP) | H2O + Xanthosine 5-phosphate -> phosphate + xanthosine | cytoplasm | 3.1.3.5 | BN1354_RS00950 or BN1354_RS00945 or BN1354_RS11100 | -
XTSNH: Xanthosine hydrolase | H2O + xanthosine -> D-ribose + Xanthine | cytoplasm | 3.2.2.8 | BN1354_RS08755 | -
NTD6: 5-Nucleotidase (dAMP) | dAMP(2-) + H2O -> 2-deoxyadenosine + phosphate | cytoplasm | 3.1.3.5, 3.1.3.89 | BN1354_RS00945 or BN1354_RS00950 or BN1354_RS11100 | -
NTD7: 5-Nucleotidase (AMP) | AMP + H2O -> Adenosine + phosphate | cytoplasm | 3.1.3.5 | BN1354_RS00945 or BN1354_RS00950 or BN1354_RS11100 | -
NTP3: nucleoside-triphosphatase (GTP) | GTP + H2O -> GDP + H+ + phosphate | cytoplasm | 3.6.1.15, 3.6.1.5, 3.6.5.1 | BN1354_RS07455 | -
NTPP10: Nucleoside Triphosphate Pyrophosphorylase (dITP) | dITP(4-) + H2O -> 2-deoxyinosine 5-phosphate(2-) + H+ + Diphosphate | cytoplasm | 3.6.1.-, 3.6.1.66 | BN1354_RS10960 | -
NTPP11: Nucleoside Triphosphate Pyrophosphorylase (XTP) | H2O + XTP -> H+ + Diphosphate + Xanthosine 5-phosphate | cytoplasm | 3.6.1.19 | BN1354_RS10960 | -
NTPP6: Nucleoside triphosphate pyrophosphorylase (atp) | ATP + H2O -> AMP + H+ + Diphosphate | cytoplasm | 3.6.1.8, 3.6.1.9 | BN1354_RS08660 | -
PPGPPDP: guanosine-3,5-bis(diphosphate) 3-diphosphatase | H2O + Guanosine 3,5-bis(diphosphate) -> GDP + Diphosphate | cytoplasm | 3.1.7.2 | BN1354_RS02715 or BN1354_RS01020 | -
RNDR1: Ribonucleoside-Diphosphate Reductase (ADP) | ADP + Reduced thioredoxin -> dADP + H2O + Oxidized thioredoxin | cytoplasm | 1.17.4.1 | - | -
RNDR2: Ribonucleoside-Diphosphate Reductase (GDP) | GDP + Reduced thioredoxin -> dGDP + H2O + Oxidized thioredoxin | cytoplasm | 1.17.4.1 | BN1354_RS08615 or BN1354_RS10875 or BN1354_RS09245 or BN1354_RS11300 | -
DGK1: Deoxyguanylate Kinase (dGMP:ATP) | ATP + dGMP <-> ADP + dGDP | cytoplasm | 2.7.4.12, 2.7.4.13, 2.7.4.8 | BN1354_RS02595 | -
NDPK5: Nucleoside-Diphosphate Kinase (ATP:dGDP) | ATP + dGDP <-> ADP + dGTP | cytoplasm | 2.7.4.6 | BN1354_RS05775 | -
NTPP1: Nucleoside triphosphate pyrophosphorylase (dgtp) | dGTP + H2O -> dGMP + H+ + Diphosphate | cytoplasm | 3.6.1.-, 3.6.1.19, 3.6.1.9 | BN1354_RS08660 | -
NTD8: 5-Nucleotidase (dGMP) | dGMP + H2O -> Deoxyguanosine + phosphate | cytoplasm | 3.1.3.5, 3.1.3.89 | BN1354_RS00945 or BN1354_RS00950 or BN1354_RS11100 | -
NTPTP1: Nucleoside triphosphate tripolyhydrolase | dGTP + H2O -> Deoxyguanosine + triphosphate(5-) | cytoplasm | 3.1.5.1 | BN1354_RS00050 | -
ADK2: adenylate kinase (Inorganic triphosphate) | AMP + triphosphate(5-) <-> ADP + Diphosphate | cytoplasm | 2.7.4.3 | BN1354_RS09185 | -
TMDS: Thymidylate Synthase | dUMP + 5,10-Methylenetetrahydrofolate -> 7,8-Dihydrofolate + dTMP | cytoplasm | 2.1.1.45 | BN1354_RS03340 | -
DTMPK: DTMP Kinase | ATP + dTMP -> ADP + dTDP | cytoplasm | 2.7.4.12, 2.7.4.13, 2.7.4.9 | - | -
NDPK4: Nucleoside-Diphosphate Kinase (ATP:dTDP) | ATP + dTDP <-> ADP + dTTP | cytoplasm | 2.7.4.6 | BN1354_RS05775 | -
NTPP7: Nucleoside triphosphate pyrophosphorylase (dttp) | dTTP + H2O -> dTMP + H+ + Diphosphate | cytoplasm | 3.6.1.19 | BN1354_RS08660 | -